L-cysteine biosynthesis in Arachis duranensis

Class: Amino-acid biosynthesis. Proteins placed by automatic annotation (unreviewed entries).

Other members. Genes: LOC107462533 (A0A6P4BX12), LOC107472955 (A0A6P4C0X0), LOC107477913 (A0A6P4CN02), LOC107487415 (A0A6P4DEC7), LOC107496188 (A0A6P4DVG8), LOC107458714 (A0A6P5MHE0)
